Organism: Leuconostoc fallax. Proteins placed by automatic annotation (unreviewed entries).

Sub-pathway: AMP from IMP
Step 1 of 2: adenylosuccinate synthase (EC 6.3.4.4). Genes: purA (C5L23_000477, A0A4R5N8N3)
  IMP + L-aspartate + GTP = N(6)-(1,2-dicarboxyethyl)-AMP + GDP + phosphate + 2 H(+) [RHEA:15753]
Step 2 of 2: adenylosuccinate lyase (EC 4.3.2.2). Genes: C5L23_000491 (A0A4R5N8F3)
  (2S)-2-[5-amino-1-(5-phospho-beta-D-ribosyl)imidazole-4-carboxamido]succinate = 5-amino-1-(5-phospho-beta-D-ribosyl)imidazole-4-carboxamide + fumarate [RHEA:23920]
  N(6)-(1,2-dicarboxyethyl)-AMP = fumarate + AMP [RHEA:16853]

Pathway: AMP biosynthesis via de novo pathway (purine metabolism) in Leuconostoc fallax.
